Organism: Actibacterium mucosum KCTC 23349. Proteins placed by automatic annotation (unreviewed entries).

Member: glucuronate isomerase (EC 5.3.1.12). Genes: ACMU_18375 (A0A037ZD69), ACMU_18990 (A0A037ZHN3)
  D-glucuronate = D-fructuronate [RHEA:13049]
Member: mannonate dehydratase (EC 4.2.1.8). Genes: uxuA (ACMU_09445, A0A037ZIQ1)
  D-mannonate = 2-dehydro-3-deoxy-D-gluconate + H2O [RHEA:20097]

Pathway: pentose and glucuronate interconversion (carbohydrate metabolism) in Actibacterium mucosum KCTC 23349.
